Biotin biosynthesis in Trichormus variabilis SAG 1403-4b

Class: Cofactor biosynthesis. Proteins placed by automatic annotation (unreviewed entries).

Sub-pathway: biotin from 7,8-diaminononanoate
Step 1 of 2: dethiobiotin synthase (EC 6.3.3.3). Genes: bioD (DSM107003_39640, A0A3S1I9K1)
  (7R,8S)-7,8-diammoniononanoate + CO2 + ATP = (4R,5S)-dethiobiotin + ADP + phosphate + 3 H(+) [RHEA:15805]
  (7R,8S)-8-amino-7-(carboxyamino)nonanoate + ATP = (4R,5S)-dethiobiotin + ADP + phosphate + H(+) [RHEA:63684]
Step 2 of 2: biotin synthase (EC 2.8.1.6). Genes: bioB (DSM107003_38630, A0A3S1BZN3)
  (4R,5S)-dethiobiotin + (sulfur carrier)-SH + 2 reduced [2Fe-2S]-[ferredoxin] + 2 S-adenosyl-L-methionine = (sulfur carrier)-H + biotin + 2 5'-deoxyadenosine + 2 L-methionine + 2 oxidized [2Fe-2S]-[ferredoxin] [RHEA:22060]

Not placed at a step:
Member: 8-amino-7-oxononanoate synthase (EC 2.3.1.47). Genes: bioF (DSM107003_39040, A0A3S1A605)
  6-carboxyhexanoyl-[ACP] + L-alanine + H(+) = (8S)-8-amino-7-oxononanoate + holo-[ACP] + CO2 [RHEA:42288]
Member: 8-amino-7-oxononanoate carboxylating dehydrogenase (EC 2.6.1.121). Genes: bioU (DSM107003_37690, A0A433UK65)
  (8S)-8-amino-7-oxononanoate + L-lysyl-[protein] + NADH + H(+) = N(6)-[(2S,3R)-2-amino-8-carboxyoctan-3-yl]-L-lysyl-[protein] + NAD(+) + H2O [RHEA:63672]
  (8S)-8-amino-7-oxononanoate + L-lysyl-[protein] + NADPH + H(+) = N(6)-[(2S,3R)-2-amino-8-carboxyoctan-3-yl]-L-lysyl-[protein] + NADP(+) + H2O [RHEA:63664]
  (8S)-8-amino-7-oxononanoate + L-lysyl-[protein] + CO2 = (7R,8S)-8-amino-7-(carboxyamino)nonanoate + (S)-2-amino-6-oxohexanoyl-[protein] + 2 H(+) [RHEA:63660]
  N(6)-[(2S,3R)-2-amino-8-carboxyoctan-3-yl]-L-lysyl-[protein] + CO2 + NADP(+) + H2O = (7R,8S)-8-amino-7-(carboxyamino)nonanoate + (S)-2-amino-6-oxohexanoyl-[protein] + NADPH + 3 H(+) [RHEA:63668]
  N(6)-[(2S,3R)-2-amino-8-carboxyoctan-3-yl]-L-lysyl-[protein] + CO2 + NAD(+) + H2O = (7R,8S)-8-amino-7-(carboxyamino)nonanoate + (S)-2-amino-6-oxohexanoyl-[protein] + NADH + 3 H(+) [RHEA:63676]
